GMP biosynthesis in Micromonospora globispora

Class: Purine metabolism. Proteins placed by automatic annotation (unreviewed entries).

Sub-pathway: GMP from XMP (L-Gln route)
Step 1 of 1: GMP synthase (glutamine-hydrolyzing) (EC 6.3.5.2). Genes: guaA (DLJ46_21055, A0A317K176)
  XMP + L-glutamine + ATP + H2O = GMP + L-glutamate + AMP + diphosphate + 2 H(+) [RHEA:11680]
